Organism: Halarcobacter ebronensis. Proteins placed by automatic annotation (unreviewed entries).

Sub-pathway: pyridoxine 5'-phosphate from D-erythrose 4-phosphate
Step 4 of 5: 4-hydroxythreonine-4-phosphate dehydrogenase (EC 1.1.1.262). Genes: pdxA (CRV07_10190, A0A4V1M0E1)
  4-(phosphooxy)-L-threonine + NAD(+) = 3-amino-2-oxopropyl phosphate + CO2 + NADH [RHEA:32275]
Step 5 of 5: pyridoxine 5'-phosphate synthase (EC 2.6.99.2). Genes: pdxJ (CRV07_10195, A0A4Q1AU57)
  3-amino-2-oxopropyl phosphate + 1-deoxy-D-xylulose 5-phosphate = pyridoxine 5'-phosphate + phosphate + 2 H2O + H(+) [RHEA:15265]

Pathway: pyridoxine 5'-phosphate biosynthesis (cofactor biosynthesis) in Halarcobacter ebronensis.
